Organism: Dyella psychrodurans. Proteins placed by automatic annotation (unreviewed entries).

Member: enoyl-[acyl-carrier-protein] reductase (NADH) (EC 1.3.1.9). Genes: DWU99_04170 (A0A370XDG4)
  a 2,3-saturated acyl-[ACP] + NAD(+) = a (2E)-enoyl-[ACP] + NADH + H(+) [RHEA:10240]
Member: beta-ketoacyl-[acyl-carrier-protein] synthase III (EC 2.3.1.180). Genes: fabH (DWU99_04595, A0A370XE03)
  malonyl-[ACP] + acetyl-CoA + H(+) = 3-oxobutanoyl-[ACP] + CO2 + CoA [RHEA:12080]
Member: 3-oxoacyl-[acyl-carrier-protein] reductase (EC 1.1.1.100). Genes: DWU99_04580 (A0A370XDR7)
  a (3R)-hydroxyacyl-[ACP] + NADP(+) = a 3-oxoacyl-[ACP] + NADPH + H(+) [RHEA:17397]
Member: beta-ketoacyl-[acyl-carrier-protein] synthase I (EC 2.3.1.41). Genes: DWU99_02245 (A0A370XCS9)
  a fatty acyl-[ACP] + malonyl-[ACP] + H(+) = a 3-oxoacyl-[ACP] + holo-[ACP] + CO2 [RHEA:22836]
  (3Z)-decenoyl-[ACP] + malonyl-[ACP] + H(+) = 3-oxo-(5Z)-dodecenoyl-[ACP] + holo-[ACP] + CO2 [RHEA:54940]
Member: beta-ketoacyl-[acyl-carrier-protein] synthase I (EC 2.3.1.41); beta-ketoacyl-[acyl-carrier-protein] synthase II (EC 2.3.1.179). Genes: fabF (DWU99_04570, A0A370XE14)
  a fatty acyl-[ACP] + malonyl-[ACP] + H(+) = a 3-oxoacyl-[ACP] + holo-[ACP] + CO2 [RHEA:22836]
  (9Z)-hexadecenoyl-[ACP] + malonyl-[ACP] + H(+) = 3-oxo-(11Z)-octadecenoyl-[ACP] + holo-[ACP] + CO2 [RHEA:55040]
Other members. Genes: DWU99_18995 (A0A370WXB4), DWU99_09925 (A0A370X6L4), DWU99_09010 (A0A370XB37), acpP (DWU99_09075, A0A370XB98), DWU99_09055 (A0A370XBQ5), acpP (DWU99_02250, A0A370XCF4), acpP (DWU99_04575, A0A370XDN6), DWU99_05970 (A0A370XEN4)

Pathway: fatty acid biosynthesis (lipid metabolism) in Dyella psychrodurans.
